A KEGG organism pathway
Organism: Streptomyces nigra (Prokaryotes > Bacteria > Actinomycetota > Streptomyces)
Genes are placed on KEGG's reference pathway by orthology. The organism may not use every step.
Only part of this genome's gene assignments is listed here.

Reactions:
Formaldehyde => Formate. Formaldehyde + NAD+ + H2O <=> Formate + NADH + H+ (R00604, EC 1.2.1.46). Catalysed by glutathione-independent formaldehyde dehydrogenase: fdhA (DC008_08115).
Chloroacetaldehyde => Chloroacetic acid. Chloroacetaldehyde + NAD+ + H2O <=> Chloroacetic acid + NADH + H+ (R05286, EC 1.2.1.3). Catalysed by aldehyde dehydrogenase (NAD+): DC008_06630, DC008_09910, DC008_19310, DC008_21915.
Chloroacetic acid => Glycolate. Chloroacetic acid + H2O <=> Glycolate + Hydrochloric acid (R05287, EC 3.8.1.2, 3.8.1.3). Catalysed by 2-haloacid dehalogenase: DC008_00550; haloacetate dehalogenase: DC008_32085.
trans-3-Chloro-2-propene-1-ol => trans-3-Chloroallyl aldehyde. trans-3-Chloro-2-propene-1-ol + NAD+ <=> trans-3-Chloroallyl aldehyde + NADH + H+ (R05233, EC 1.1.1.1). Catalysed by S-(hydroxymethyl)glutathione dehydrogenase / alcohol dehydrogenase: DC008_06625, DC008_09825; acetaldehyde dehydrogenase / alcohol dehydrogenase: DC008_00500; alcohol dehydrogenase, propanol-preferring: DC008_00430, DC008_01095, DC008_12045, DC008_30700, DC008_31750.
trans-3-Chloroallyl aldehyde => trans-3-Chloroacrylic acid. trans-3-Chloroallyl aldehyde + H2O <=> trans-3-Chloroacrylic acid + 2 H+ (R05237, EC 1.2.1.3). Catalysed by aldehyde dehydrogenase (NAD+): DC008_06630, DC008_09910, DC008_19310, DC008_21915.
cis-3-Chloro-2-propene-1-ol => cis-3-Chloroallyl aldehyde. cis-3-Chloro-2-propene-1-ol + NAD+ <=> cis-3-Chloroallyl aldehyde + NADH + H+ (R05234, EC 1.1.1.1). Catalysed by S-(hydroxymethyl)glutathione dehydrogenase / alcohol dehydrogenase: DC008_06625, DC008_09825; acetaldehyde dehydrogenase / alcohol dehydrogenase: DC008_00500; alcohol dehydrogenase, propanol-preferring: DC008_00430, DC008_01095, DC008_12045, DC008_30700, DC008_31750.
cis-3-Chloroallyl aldehyde => cis-3-Chloroacrylic acid. cis-3-Chloroallyl aldehyde + H2O <=> cis-3-Chloroacrylic acid + 2 H+ (R05238, EC 1.2.1.3). Catalysed by aldehyde dehydrogenase (NAD+): DC008_06630, DC008_09910, DC008_19310, DC008_21915.

This pathway is Chloroalkane and chloroalkene degradation - Streptomyces nigra.
KEGG pathway snz00625
Class: Metabolism > Xenobiotics biodegradation and metabolism
